DTTP biosynthesis in Didymella exigua CBS 183.55

Class: Pyrimidine metabolism. Proteins placed by automatic annotation (unreviewed entries).

Member: thymidylate synthase (EC 2.1.1.45). Genes: M421DRAFT_422744 (A0A6A5RDR9)
  dUMP + (6R)-5,10-methylene-5,6,7,8-tetrahydrofolate = 7,8-dihydrofolate + dTMP [RHEA:12104]
